Organism: Hyaloscypha bicolor E. Proteins placed by automatic annotation (unreviewed entries).

Sub-pathway: 5-aminolevulinate from glycine
Step 1 of 1: 5-aminolevulinate synthase (EC 2.3.1.37). Genes: K444DRAFT_517252 (A0A2J6TUX5)
  succinyl-CoA + glycine + H(+) = 5-aminolevulinate + CO2 + CoA [RHEA:12921]

Sub-pathway: coproporphyrinogen-III from 5-aminolevulinate
Step 1 of 4: porphobilinogen synthase (EC 4.2.1.24). Genes: K444DRAFT_665418 (A0A2J6T1Q9)
  2 5-aminolevulinate = porphobilinogen + 2 H2O + H(+) [RHEA:24064]
Step 2 of 4: hydroxymethylbilane synthase (EC 2.5.1.61). Genes: K444DRAFT_530791 (A0A2J6T8F7)
  4 porphobilinogen + H2O = hydroxymethylbilane + 4 NH4(+) [RHEA:13185]
Step 4 of 4: uroporphyrinogen decarboxylase (EC 4.1.1.37). Genes: K444DRAFT_544721 (A0A2J6SLT9)
  uroporphyrinogen III + 4 H(+) = coproporphyrinogen III + 4 CO2 [RHEA:19865]
  uroporphyrinogen I + 4 H(+) = coproporphyrinogen I + 4 CO2 [RHEA:31239]

Sub-pathway: protoporphyrin-IX from protoporphyrinogen-IX
Step 1 of 1: protoporphyrinogen oxidase (EC 1.3.3.4). Genes: K444DRAFT_669394 (A0A2J6SLL4)
  protoporphyrinogen IX + 3 O2 = protoporphyrin IX + 3 H2O2 [RHEA:25576]

Not placed at a step:
Other members. Genes: K444DRAFT_536463 (A0A2J6T0C8), K444DRAFT_606058 (A0A2J6TVT4)

Pathway: protoporphyrin-IX biosynthesis (porphyrin-containing compound metabolism) in Hyaloscypha bicolor E.
